# Virion - Flavivirus and Alphavirus - Ursus americanus (American black bear)
KEGG pathway uar03264
Organism: Ursus americanus (American black bear) (Eukaryotes > Animals > Mammals > Carnivora)
Derived from the reference map by orthology, which does not show that the pathway is active here.
Class: Genetic Information Processing > Information processing in viruses

Genes
* TYRO3 (123775700): tyrosine-protein kinase receptor TYRO3 [K05116; EC 2.7.10.1]
* CD209 (123777585): CD209 antigen isoform X1 [K06563]
* PHB1 (123802851): prohibitin [K17080]
* HAVCR1 (123788534): hepatitis A virus cellular receptor 1 [K20413]
* MXRA8 (123796099): matrix remodeling-associated protein 8 [K24402]
